Pathway: Alanine, aspartate and glutamate metabolism - Vibrio vulnificus 93U204
KEGG pathway vvl00250
Organism: Vibrio vulnificus 93U204 (Prokaryotes > Bacteria > other Gammaproteobacteria > Vibrio)
Derived from the reference map by orthology, which does not show that the pathway is active here.
Class: Metabolism > Amino acid metabolism

Reactions
* Succinate semialdehyde => Succinate. Succinate semialdehyde + NAD+ + H2O <=> Succinate + NADH + H+ (R00713, EC 1.2.1.16). Catalysed by succinate-semialdehyde dehydrogenase / glutarate-semialdehyde dehydrogenase: VV93_v1c31070.
* Succinate semialdehyde => Succinate. Succinate semialdehyde + NADP+ + H2O <=> Succinate + NADPH + H+ (R00714, EC 1.2.1.16, 1.2.1.79). Catalysed by succinate-semialdehyde dehydrogenase / glutarate-semialdehyde dehydrogenase: VV93_v1c31070.
* L-Glutamate <=> Ammonia + 2-Oxoglutarate. L-Glutamate + NAD+ + H2O <=> 2-Oxoglutarate + Ammonia + NADH + H+ (R00243, EC 1.4.1.2). Catalysed by glutamate dehydrogenase: VV93_v1c15260.
* L-Glutamate <=> Ammonia + 2-Oxoglutarate. L-Glutamate + NADP+ + H2O <=> 2-Oxoglutarate + Ammonia + NADPH + H+ (R00248, EC 1.4.1.13). Catalysed by glutamate synthase (NADPH) large chain: gltB (VV93_v1c05780), VV93_v1c05800; glutamate synthase (NADPH) small chain: gltD (VV93_v1c05770), gltD (VV93_v1c05790).
* L-Glutamine + 2-Oxoglutarate => L-Glutamate. 2 L-Glutamate + NADP+ <=> L-Glutamine + 2-Oxoglutarate + NADPH + H+ (R00114, EC 1.4.1.13). Catalysed by glutamate synthase (NADPH) large chain: gltB, VV93_v1c05800; glutamate synthase (NADPH) small chain: gltD.
* L-Glutamate => L-Glutamine. ATP + L-Glutamate + Ammonia <=> ADP + Orthophosphate + L-Glutamine (R00253, EC 6.3.1.2). Catalysed by glutamine synthetase: glnA (VV93_v1c01840).
* L-Glutamine => Ammonia + L-Glutamate. L-Glutamine + H2O <=> L-Glutamate + Ammonia (R00256, EC 3.5.1.2, 6.3.5.5). Catalysed by glutaminase: VV93_v1c25880; carbamoyl-phosphate synthase large subunit: carB (VV93_v1c05680); carbamoyl-phosphate synthase small subunit: carA (VV93_v1c05670).
* L-Glutamine => Carbamoyl phosphate. 2 ATP + L-Glutamine + HCO3- + H2O <=> 2 ADP + Orthophosphate + L-Glutamate + Carbamoyl phosphate (R00575, EC 6.3.5.5). Catalysed by carbamoyl-phosphate synthase large subunit: carB; carbamoyl-phosphate synthase small subunit: carA.
* L-Glutamine => D-Glucosamine 6-phosphate. L-Glutamine + D-Fructose 6-phosphate <=> L-Glutamate + D-Glucosamine 6-phosphate (R00768, EC 2.6.1.16). Catalysed by glutamine---fructose-6-phosphate transaminase (isomerizing): VV93_v1c04680.
* L-Glutamine => 5-Phosphoribosylamine. 5-Phosphoribosylamine + Diphosphate + L-Glutamate <=> L-Glutamine + 5-Phospho-alpha-D-ribose 1-diphosphate + H2O (R01072, EC 2.4.2.14). Catalysed by amidophosphoribosyltransferase: VV93_v1c21230.
* (S)-1-Pyrroline-5-carboxylate <=> L-Glutamate. (S)-1-Pyrroline-5-carboxylate + NAD+ + 2 H2O <=> L-Glutamate + NADH + H+ (R00707, EC 1.2.1.88). Catalysed by RHH-type transcriptional regulator, proline utilization regulon repressor / proline dehydrogenase / delta 1-pyrroline-5-carboxylate dehydrogenase: VV93_v1c45080.
* (S)-1-Pyrroline-5-carboxylate <=> L-Glutamate. (S)-1-Pyrroline-5-carboxylate + NADP+ + 2 H2O <=> L-Glutamate + NADPH + H+ (R00708, EC 1.2.1.88). Catalysed by RHH-type transcriptional regulator, proline utilization regulon repressor / proline dehydrogenase / delta 1-pyrroline-5-carboxylate dehydrogenase: VV93_v1c45080.
* L-Alanine <=> Pyruvate. L-Alanine + 2-Oxoglutarate <=> Pyruvate + L-Glutamate (R00258, EC 2.6.1.2). Catalysed by alanine-synthesizing transaminase: alaA (VV93_v1c10350).
* Pyruvate => L-Alanine. L-Alanine + NAD+ + H2O <=> Pyruvate + Ammonia + NADH + H+ (R00396, EC 1.4.1.1). Catalysed by alanine dehydrogenase: VV93_v1c12340.
* L-Alanine => Pyruvate. L-Alanine + Glyoxylate <=> Pyruvate + Glycine (R00369, EC 2.6.1.44). Catalysed by alanine-glyoxylate transaminase / serine-glyoxylate transaminase / serine-pyruvate transaminase: VV93_v1c26800.
* L-Aspartate <=> Oxaloacetate. L-Aspartate + 2-Oxoglutarate <=> Oxaloacetate + L-Glutamate (R00355, EC 2.6.1.1). Catalysed by aspartate aminotransferase: VV93_v1c38350.
* L-Aspartate => Oxaloacetate. L-Aspartate + H2O + Oxygen <=> Oxaloacetate + Ammonia + Hydrogen peroxide (R00357, EC 1.4.3.16). Catalysed by L-aspartate oxidase: VV93_v1c25470.
* L-Asparagine => L-Aspartate. L-Asparagine + H2O <=> L-Aspartate + Ammonia (R00485, EC 3.5.1.1). Catalysed by L-asparaginase: ansA (VV93_v1c10690); L-asparaginase / beta-aspartyl-peptidase: VV93_v1c27680.
* L-Aspartate => Fumarate. L-Aspartate <=> Fumarate + Ammonia (R00490, EC 4.3.1.1). Catalysed by aspartate ammonia-lyase: aspA (VV93_v1c28400).
* L-Aspartate <=> L-Asparagine. ATP + L-Aspartate + L-Glutamine + H2O <=> AMP + Diphosphate + L-Asparagine + L-Glutamate (R00578, EC 6.3.5.4). Catalysed by asparagine synthase (glutamine-hydrolysing): asnB (VV93_v1c09310).
* L-Aspartate => N6-(1,2-Dicarboxyethyl)-AMP. GTP + IMP + L-Aspartate <=> GDP + Orthophosphate + N6-(1,2-Dicarboxyethyl)-AMP (R01135, EC 6.3.4.4). Catalysed by adenylosuccinate synthase: VV93_v1c27940, VV93_v1c41600.
* N6-(1,2-Dicarboxyethyl)-AMP => Fumarate. N6-(1,2-Dicarboxyethyl)-AMP <=> Fumarate + AMP (R01083, EC 4.3.2.2). Catalysed by adenylosuccinate lyase: VV93_v1c12550.
* L-Aspartate => N-Carbamoyl-L-aspartate. Carbamoyl phosphate + L-Aspartate <=> Orthophosphate + N-Carbamoyl-L-aspartate (R01397, EC 2.1.3.2). Catalysed by aspartate carbamoyltransferase catalytic subunit: pyrB (VV93_v1c26430); aspartate carbamoyltransferase regulatory subunit: VV93_v1c26440.
* L-Aspartate => N-(L-Arginino)succinate. ATP + L-Citrulline + L-Aspartate <=> AMP + Diphosphate + N-(L-Arginino)succinate (R01954, EC 6.3.4.5). Catalysed by argininosuccinate synthase: VV93_v1c27280.
* N-(L-Arginino)succinate => Fumarate. N-(L-Arginino)succinate <=> Fumarate + L-Arginine (R01086, EC 4.3.2.1). Catalysed by argininosuccinate lyase / amino-acid N-acetyltransferase: VV93_v1c27270.
